# Glycerophospholipid metabolism - Moraxella nasibovis
KEGG pathway mnj00564
Organism: Moraxella nasibovis (Prokaryotes > Bacteria > other Gammaproteobacteria > Moraxella)
Projected from a reference pathway through KEGG orthologs, so not all of it need apply to this organism.
Class: Metabolism > Lipid metabolism

## Phosphatidylethanolamine (PE) biosynthesis, PA => PS => PE (module M00093, complete in this genome)
Step 1: Phosphatidate => CDP-diacylglycerol. CTP + Phosphatidate <=> Diphosphate + CDP-diacylglycerol (R01799, EC 2.7.7.41). Catalysed by phosphatidate cytidylyltransferase: LU290_04415.
Step 2: CDP-diacylglycerol => Phosphatidylserine. CDP-diacylglycerol + L-Serine <=> CMP + Phosphatidylserine (R01800, EC 2.7.8.8). Catalysed by CDP-diacylglycerol---serine O-phosphatidyltransferase: pssA (LU290_08595).
Step 3: Phosphatidylserine => Phosphatidylethanolamine. Phosphatidylserine <=> Phosphatidylethanolamine + CO2 (R02055, EC 4.1.1.65). Catalysed by phosphatidylserine decarboxylase: asd (LU290_09290).

## Further reactions
* 1,2-Diacyl-sn-glycerol => Phosphatidate. ATP + 1,2-Diacyl-sn-glycerol <=> ADP + Phosphatidate (R02240, EC 2.7.1.107). Catalysed by diacylglycerol kinase (ATP): LU290_01100.
* sn-Glycerol 3-phosphate <=> Glycerone phosphate. sn-Glycerol 3-phosphate + NAD+ <=> Glycerone phosphate + NADH + H+ (R00842, EC 1.1.1.94). Catalysed by glycerol-3-phosphate dehydrogenase (NAD(P)+): LU290_06200.
* sn-Glycerol 3-phosphate <=> Glycerone phosphate. sn-Glycerol 3-phosphate + NADP+ <=> Glycerone phosphate + NADPH + H+ (R00844, EC 1.1.1.94). Catalysed by glycerol-3-phosphate dehydrogenase (NAD(P)+): LU290_06200.
* sn-Glycerol 3-phosphate => 1-Acyl-sn-glycerol 3-phosphate. sn-Glycerol 3-phosphate + Acyl-CoA <=> 1-Acyl-sn-glycerol 3-phosphate + CoA (R00851, EC 2.3.1.15). Catalysed by glycerol-3-phosphate O-acyltransferase: plsB (LU290_00555).
* CDP-diacylglycerol => Phosphatidylglycerophosphate. CDP-diacylglycerol + sn-Glycerol 3-phosphate <=> CMP + Phosphatidylglycerophosphate (R01801, EC 2.7.8.5). Catalysed by CDP-diacylglycerol---glycerol-3-phosphate 3-phosphatidyltransferase: pgsA (LU290_00970).
* Phosphatidylglycerol => Cardiolipin. Phosphatidylglycerol + Phosphatidylethanolamine <=> Cardiolipin + Ethanolamine (R11062, EC 2.7.8.-). Catalysed by cardiolipin synthase C: family.

## Other genes on the map
* LU290_08080: phospholipase
* LU290_00890: phosphatidylglycerophosphatase
* LU290_06175: phospholipase

## Modules complete in this genome
* Phosphatidylethanolamine (PE) biosynthesis, PA => PS => PE (M00093)
